A KEGG organism pathway
Organism: Lucilia cuprina (Australian sheep blowfly) (Eukaryotes > Animals > Insects > Diptera)
Derived from the reference map by orthology, which does not show that the pathway is active here.
Only part of this genome's gene assignments is listed here.

[Genes]
* SkpA (111679592): S-phase kinase-associated protein 1 [K03094]
* CkIIbeta (111684706): casein kinase II subunit beta [K03115]
* Max (111683822): Max protein [K04453]
* nej (111680919): histone acetyltransferase p300 isoform X1 [K04498; EC 2.3.1.48]
* Dp (111685672): transcription factor Dp-1 [K04683]
* HDAC1 (111678592): histone deacetylase HDAC1 [K06067; EC 3.5.1.98]
* eff (111687512): ubiquitin-conjugating enzyme E2-17 kDa [K06689; EC 2.3.2.23]
* calypso (111681505): ubiquitin carboxyl-terminal hydrolase calypso [K08588; EC 3.4.19.12]
* 111675078: transcriptional regulator CRZ1 isoform X1 [K09201]
* FoxK (111685177): forkhead box protein K [K09404]
* sxc (111678054): UDP-N-acetylglucosamine--peptide N-acetylglucosaminyltransferase 110 kDa subunit isoform X1 [K09667; EC 2.4.1.255]
* Kdm2 (111688372): jmjC domain-containing histone demethylation protein 1 [K10276; EC 1.14.11.27]
* Sce (111683565): E3 ubiquitin-protein ligase RING1 [K10695; EC 2.3.2.27]
* Caf1-55 (111680261): histone-binding protein RBBP4 [K10752]
* E(z) (111677283): histone-lysine N-methyltransferase E(z) isoform X1 [K11430; EC 2.1.1.356]
* 111685541: polyhomeotic-like protein 1 [K11456]
* Psc (111675947): polycomb group RING finger protein 4 [K11459]
* Scm (111678060): polycomb protein SCMH1 [K11461]
* Su(z)12 (111681911): polycomb protein SUZ12 [K11463]
* RYBP (111688822): YY1-associated factor 2 [K11468]
* Jarid2 (111687429): protein Jumonji [K11478]
* 111681685: aurora kinase B-like [K11479; EC 2.7.11.1]
* 111681689: aurora kinase B-like [K11479; EC 2.7.11.1]
* Pcl (111687782): metal regulatory transcription factor 2 [K11485]
* l(3)73Ah (111682110): polycomb group RING finger protein 3 [K11488]
* HP1c (111676082): chromobox protein 3 [K11586]
* wap (111688426): DDB1- and CUL4-associated factor 7 [K11805]
* Usp7 (111681273): ubiquitin carboxyl-terminal hydrolase 7 [K11838; EC 3.4.19.12]
* Usp16-45 (111682789): ubiquitin carboxyl-terminal hydrolase 45 [K11844; EC 3.4.19.12]
* 111684707: pre-rRNA-processing protein IPI1 [K14827]
* wds (111679275): COMPASS component SWD3 [K14963]
* 111676742: host cell factor-like [K14966]
* 111684600: host cell factor-like [K14966]
* jing (111690744): zinc finger protein AEBP2 [K17452]
* 111676098: methyl-CpG-binding domain protein 5 [K23219]
* Sfmbt (111687666): scm-like with four MBT domains protein [K26269]

Name of this pathway: Polycomb repressive complex - Lucilia cuprina (Australian sheep blowfly)
KEGG pathway lcq03083
Class: Genetic Information Processing > Chromosome
